# GnRH secretion - Ursus arctos (brown bear)
KEGG pathway uah04929
Organism: Ursus arctos (brown bear) (Eukaryotes > Animals > Mammals > Carnivora)
Derived from the reference map by orthology, which does not show that the pathway is active here.
Class: Organismal Systems > Endocrine system

Hypothalamic gonadotropin-releasing hormone (GnRH) neurons are key regulators of reproduction. They release GnRH into the portal circulation. In turn, GnRH stimulates the pituitary gland to secrete follicle-stimulating hormone and luteinizing hormone (LH) to regulate gonadal functions. Gonadal steroids provide feedback to regulate GnRH release. GnRH neurons express the kisspeptin receptor, GPR 54, and kisspeptins potently stimulate the release of GnRH by depolarising and inducing sustained action potential firing in GnRH neurons. It is also demonstrated that Kisspeptin-GPR54 system positively regulates the GnRH expression  with a time course consistent with activation of Akt and MAP kinase signaling pathways.

Interactions and regulation (reference wiring, genes placed by orthology)
* CACNA1G/CACNA1H/CACNA1I is linked to TRPC1/TRPC4/TRPC5 (relation type not given).
* GABBR1/GABBR2 is linked to KCNJ11 group (KCNJ11, KCNJ3, KCNJ9, KCNJ5, 113258629 [KCNJ6]) (relation type not given).
* KISS1R is linked to GNAQ/GNA11, PIK3R3 group (PIK3R3, PIK3R1, PIK3R2, PIK3CB, PIK3CA, PIK3CD) and ARRB1/ARRB2 (relation type not given).
* GNAQ/GNA11 is linked to PLCB2 group (PLCB2, PLCB3, PLCB1, PLCB4) (relation type not given).
* PLCB2 group is linked to Diacylglycerol and D-myo-Inositol 1,4,5-trisphosphate (relation type not given).
* Diacylglycerol is linked to PRKCA/PRKCB/PRKCG, TRPC1/TRPC4/TRPC5 and KCNJ11 group (relation type not given).
* PRKCA/PRKCB/PRKCG is linked to HRAS group (HRAS, KRAS, NRAS, 113257418 [HRAS]) and KCNN1 group (KCNN1, KCNN2, KCNN3, KCNN4) (relation type not given).
* HRAS group is linked to RAF1 (relation type not given).
* RAF1 is linked to MAP2K1/MAP2K2 (relation type not given).
* MAP2K1/MAP2K2 is linked to MAPK1/MAPK3 (relation type not given).
* MAPK1/MAPK3 is linked to GNRH2/GNRH1 (relation type not given).
* D-myo-Inositol 1,4,5-trisphosphate is linked to ITPR1/ITPR2/ITPR3 (relation type not given).
* ITPR1/ITPR2/ITPR3 is linked to Calcium cation (relation type not given).
* Calcium cation is linked to PRKCA/PRKCB/PRKCG (relation type not given).
* ARRB1/ARRB2 is linked to MAPK1/MAPK3 (relation type not given).
* PIK3R3 group is linked to AKT2/AKT3/AKT1 (relation type not given).
* AKT2/AKT3/AKT1 is linked to GNRH2/GNRH1 (relation type not given).
* Estradiol-17beta is linked to ESR2 and GPER1 (relation type not given).
* ESR2 is linked to CACNA1G, CACNA1H and CACNA1I (relation type not given).

Genes
* PIK3CB (113253989): phosphatidylinositol 4,5-bisphosphate 3-kinase catalytic subunit beta isoform isoform X1 [K00922; EC 2.7.1.153]
* PIK3CA (113254799): phosphatidylinositol 4,5-bisphosphate 3-kinase catalytic subunit alpha isoform [K00922; EC 2.7.1.153]
* PIK3CD (113270537): phosphatidylinositol 4,5-bisphosphate 3-kinase catalytic subunit delta isoform isoform X1 [K00922; EC 2.7.1.153]
* PIK3R3 (113254730): phosphatidylinositol 3-kinase regulatory subunit gamma isoform X2 [K02649]
* PIK3R1 (113255266): phosphatidylinositol 3-kinase regulatory subunit alpha isoform X1 [K02649]
* PIK3R2 (113256705): phosphatidylinositol 3-kinase regulatory subunit beta [K02649]
* PRKCA (113265250): protein kinase C alpha type isoform X2 [K02677; EC 2.7.11.13]
* 113257418: GTPase HRas-like [K02833]
* HRAS (125282300): GTPase HRas isoform X1 [K02833]
* GPER1 (113247719): G-protein coupled estrogen receptor 1 [K04246]
* RAF1 (113257190): RAF proto-oncogene serine/threonine-protein kinase isoform X2 [K04366; EC 2.7.11.1]
* MAP2K1 (113240885): dual specificity mitogen-activated protein kinase kinase 1 isoform X1 [K04368; EC 2.7.12.2]
* MAP2K2 (113242822): dual specificity mitogen-activated protein kinase kinase 2 [K04369; EC 2.7.12.2]
* MAPK1 (113247020): mitogen-activated protein kinase 1 [K04371; EC 2.7.11.24]
* MAPK3 (113267646): LOW QUALITY PROTEIN: mitogen-activated protein kinase 3 [K04371; EC 2.7.11.24]
* ARRB1 (113269326): beta-arrestin-1 isoform X2 [K04439]
* ARRB2 (113271089): beta-arrestin-2 [K04439]
* AKT2 (113243572): RAC-beta serine/threonine-protein kinase isoform X2 [K04456; EC 2.7.11.1]
* AKT3 (113262966): RAC-gamma serine/threonine-protein kinase isoform X1 [K04456; EC 2.7.11.1]
* AKT1 (113267192): RAC-alpha serine/threonine-protein kinase isoform X1 [K04456; EC 2.7.11.1]
* GABBR1 (113249565): gamma-aminobutyric acid type B receptor subunit 1 isoform X1 [K04615]
* GABBR2 (113260410): gamma-aminobutyric acid type B receptor subunit 2 [K04615]
* GNAQ (113269831): guanine nucleotide-binding protein G(q) subunit alpha [K04634]
* GNA11 (113242780): guanine nucleotide-binding protein subunit alpha-11 [K04635]
* CACNA1C (113258052): voltage-dependent L-type calcium channel subunit alpha-1C isoform X1 [K04850]
* CACNA1D (113256986): voltage-dependent L-type calcium channel subunit alpha-1D isoform X1 [K04851]
* CACNA1F (113265950): voltage-dependent L-type calcium channel subunit alpha-1F isoform X1 [K04853]
* CACNA1G (113265629): voltage-dependent calcium channel T type alpha-1G [K04854]
* CACNA1H (113245079): voltage-dependent calcium channel T type alpha-1H [K04855]
* CACNA1I (113241573): voltage-dependent calcium channel T type alpha-1I [K04856]
* CACNA1S (113242563): voltage-dependent L-type calcium channel subunit alpha-1S isoform X1 [K04857]
* KCNN1 (113256697): potassium intermediate/small conductance calcium-activated channel subfamily N member 1 [K04942]
* KCNN2 (113261595): small conductance calcium-activated potassium channel protein 2 isoform X1 [K04943]
* KCNN3 (113245302): potassium intermediate/small conductance calcium-activated channel subfamily N member 3 [K04944]
* KCNN4 (113243484): potassium intermediate/small conductance calcium-activated channel subfamily N member 4 [K04945]
* HCN1 (113260962): hyperpolarization activated cyclic nucleotide-gated potassium channel 1 [K04954]
* HCN2 (113242650): hyperpolarization activated cyclic nucleotide-gated potassium channel 2 [K04955]
* HCN3 (113245281): hyperpolarization activated cyclic nucleotide-gated potassium channel 3 [K04956]
* ITPR1 (113257114): inositol 1,4,5-trisphosphate receptor type 1 [K04958]
* ITPR2 (113257782): inositol 1,4,5-trisphosphate receptor type 2 isoform X1 [K04959]
* ITPR3 (113243814): inositol 1,4,5-trisphosphate receptor type 3 isoform X1 [K04960]
* TRPC1 (113254021): transient receptor potential cation channel subfamily C member 1 [K04964]
* TRPC4 (113251267): transient receptor potential cation channel subfamily C member 4 [K04967]
* TRPC5 (113241245): transient receptor potential cation channel subfamily C member 5 [K04968]
* KCNJ3 (113250873): G protein-activated inward rectifier potassium channel 1 isoform X1 [K04997]
* KCNJ5 (113259740): G protein-activated inward rectifier potassium channel 4 isoform X1 [K04999]
* 113258629: potassium inwardly-rectifying channel subfamily J member 6 [K05000]
* KCNJ9 (113246727): G protein-activated inward rectifier potassium channel 3 [K05002]
* KCNJ11 (113246617): potassium inwardly-rectifying channel subfamily J member 11 [K05004]
* GNRH2 (113258404): gonadotropin-releasing hormone [K05252]
* GNRH1 (113270065): progonadoliberin-1 [K05252]
* PLCB2 (113242038): 1-phosphatidylinositol 4,5-bisphosphate phosphodiesterase beta-2 isoform X1 [K05858; EC 3.1.4.11]
* PLCB3 (113244175): 1-phosphatidylinositol 4,5-bisphosphate phosphodiesterase beta-3 [K05858; EC 3.1.4.11]
* PLCB1 (113258243): 1-phosphatidylinositol 4,5-bisphosphate phosphodiesterase beta-1 isoform X1 [K05858; EC 3.1.4.11]
* PLCB4 (113258346): 1-phosphatidylinositol 4,5-bisphosphate phosphodiesterase beta-4 [K05858; EC 3.1.4.11]
* SPP1 (113263166): osteopontin isoform X1 [K06250]
* KRAS (113257792): GTPase KRas isoform X1 [K07827]
* NRAS (113244394): GTPase NRas isoform X2 [K07828]
* KISS1R (113242709): kiSS-1 receptor [K08374]
* LHB (113243319): lutropin subunit beta [K08521]
* CGA (113264851): glycoprotein hormones alpha chain [K08522]
* ESR2 (113246310): estrogen receptor beta [K08551]
* PRKCB (113267584): protein kinase C beta type isoform X1 [K19662; EC 2.7.11.13]
* PRKCG (113247385): protein kinase C gamma type [K19663; EC 2.7.11.13]
